L-leucine degradation I in Scytosiphon promiscuus
Subsystem of 16bestgem Scytosiphon promiscuus MALE, a genome-scale metabolic model of Scytosiphon promiscuus. It holds 6 reactions and 24 genes.

- L-leucine + 2-oxoglutarate <-> L-glutamate + 4-methyl-2-oxopentanoate in the cytosol. L-Leucine:2-oxoglutarate aminotransferase, encoded by (S_promiscuus_M_contig5_14440_1 and S_promiscuus_M_contig5_14449_1) or (S_promiscuus_M_contig5_14450_1) or (S_promiscuus_M_contig8_18279_1) or (S_promiscuus_M_contig5_14449_1) or (S_promiscuus_M_contig5_14440_1).
- 4-methyl-2-oxopentanoate + coenzyme A + NAD+ -> 3-methylbutanoyl-CoA + CO2 + NADH in the cytosol. 4-methyl-2-oxopentanoate dehydrogenase (acylating), encoded by (S_promiscuus_M_contig3_8888_1) or (S_promiscuus_M_contig3_8887_1) or (S_promiscuus_M_contig9_19094_1).
- 3-methylbutanoyl-CoA + an oxidized electron-transfer flavoprotein + H+ -> 3-methylcrotonyl-CoA + a reduced electron-transfer flavoprotein in the cytosol. 3-methylbutanoyl-CoA:(acceptor) oxidoreductase, encoded by S_promiscuus_M_contig4_12006_1.
- 3-methylcrotonyl-CoA + hydrogencarbonate + ATP -> 3-methylglutaconyl-CoA + ADP + phosphate + H+ in the cytosol. 3-Methylcrotonoyl-CoA:carbon-dioxide ligase (ADP-forming), encoded by (S_promiscuus_M_contig39_11903_1) or (S_promiscuus_M_contig9_18655_1) or (S_promiscuus_M_contig9_19088_1) or (S_promiscuus_M_contig2_5530_1) or (S_promiscuus_M_contig2_5418_1) or (S_promiscuus_M_contig6_16202_1) or (S_promiscuus_M_contig9_18653_1 and S_promiscuus_M_contig9_18655_1) or (S_promiscuus_M_contig17_3926_1 and S_promiscuus_M_contig17_3927_1) or (S_promiscuus_M_contig2_5530_1 and S_promiscuus_M_contig2_5418_1) or (S_promiscuus_M_contig43_13356_1) or (S_promiscuus_M_contig24_7117_1) or (S_promiscuus_M_contig14_3072_1) or (S_promiscuus_M_contig9_18653_1).
- (S)-3-hydroxy-3-methylglutaryl-CoA <-> H2O + 3-methylglutaconyl-CoA in the cytosol. (S)-3-Hydroxy-3-methylglutaryl-CoA hydro-lyase, encoded by (S_promiscuus_M_contig6_16309_1) or (S_promiscuus_M_contig39_11923_1) or (S_promiscuus_M_contig21_6090_1).
- (S)-3-hydroxy-3-methylglutaryl-CoA -> acetoacetate + acetyl-CoA in the cytosol. (S)-3-Hydroxy-3-methylglutaryl-CoA acetoacetate-lyase, encoded by (S_promiscuus_M_contig14_3072_1) or (S_promiscuus_M_contig55_15617_1).